EMBL GEMs Anaerosphaera aminiphila DSM 21120: Riboflavin metabolism
Organism: Anaerosphaera aminiphila DSM 21120
3 reactions and 3 genes.
The model file names no subsystems; reactions are grouped by the subsystem or pathway that their identifiers have in BiGG, VMH, KEGG or MetaCyc, so a group may be only a fragment of its pathway.

1. ACP1 FMN, EC 3.1.3.2
   FMN + H2O => Phosphate + Riboflavin  (cytosol)
   Genes: WP_073184753.1

2. GTP cyclohydrolase II
   GTP + 3 H2O => Formate + 2 H+ + Diphosphate + 2 5 Diamino 6 hydroxy 4 5 phosphoribosylamino pyrimidine  (cytosol)
   Genes: WP_073185315.1

3. Diaminohydroxyphosphoribosylaminopyrimidine deaminase
   H+ + H2O + 2 5 Diamino 6 hydroxy 4 5 phosphoribosylamino pyrimidine => 5-Amino-6-(5'-phosphoribosylamino)uracil + Ammonium  (cytosol)
   Genes: WP_073185312.1